MapMan bin: Chromatin organisation > post-translational histone modification > histone lysine methylation > AOD group histone demethylase activities
Species: Dioscorea dumetorum
Database: MapMan bin assignment (PLAZA 5.0)
Identifier: 12.3.3.7
Parent bin: Chromatin organisation > post-translational histone modification > histone lysine methylation
Child terms with annotated genes: Chromatin organisation > post-translational histone modification > histone lysine methylation > AOD group histone demethylase activities > lysine-specific demethylase (LDL/KDM1) (4); Chromatin organisation > post-translational histone modification > histone lysine methylation > AOD group histone demethylase activities > lysine-specific demethylase (LDL3) (1)

Chromatin organisation > post-translational histone modification > histone lysine methylation > AOD group histone demethylase activities > lysine-specific demethylase (LDL/KDM1) (4):
- DDU272G0099
- DDU274G0584
- DDU895G0015
- DDU914G0247

Chromatin organisation > post-translational histone modification > histone lysine methylation > AOD group histone demethylase activities > lysine-specific demethylase (LDL3) (1):
DDU613G0343
